# Protein biosynthesis > organelle machinery > mitochondrial ribosome > large ribosomal subunit proteome > component mtRPL10 or psRPL10

Organism: Digitaria exilis
Source: MapMan bin assignment (PLAZA 5.0)

Genes assigned to this bin (3):
- Dexi3A01G0009580
- Dexi3B01G0009680
- Dexi9A01G0039100

Identifier: 17.7.1.1.10
Parent bin: Protein biosynthesis > organelle machinery > mitochondrial ribosome > large ribosomal subunit proteome
